MapMan bin: Photosynthesis > photophosphorylation > cytochrome b6/f complex > apocytochrome f component PetA
Species: Setaria italica
Database: MapMan bin assignment (PLAZA 5.0)
Identifier: 1.1.2.1
Parent bin: Photosynthesis > photophosphorylation > cytochrome b6/f complex

Genes assigned to this bin (2):
- Seita.J021300
- Seita.J013000
